One subsystem of Bipolaris_sorokiniana_COBRApy_compatible (JorgeAEP/JorgeEspejel_MasterThesis), a genome-scale metabolic model of Bipolaris sorokiniana: 14 reactions and 19 genes.

1. acetaldehyde:NAD+ oxidoreductase (CoA-acetylating), EC 1.2.1.10
   NAD+ + CoA + Acetaldehyde ⇌ NADH + Acetyl-CoA + H+  (system)
   Genes: COCSADRAFT_37131
   Note: Included by getKEGGModelForOrganism (using HMMs)

2. acetyl-CoA:acetyl-CoA C-acetyltransferase, EC 2.3.1.9, 2.3.1.16
   2 Acetyl-CoA ⇌ CoA + Acetoacetyl-CoA  (system)
   Genes: COCSADRAFT_38201 or COCSADRAFT_32931 or COCSADRAFT_37728 or COCSADRAFT_39866 or COCSADRAFT_133237 or COCSADRAFT_120981
   Note: Included by getKEGGModelForOrganism (using HMMs)

3. (S)-3-hydroxybutanoyl-CoA:NADP+ oxidoreductase, EC 1.1.1.157
   NADP+ + (S)-3-Hydroxybutanoyl-CoA ⇌ NADPH + H+ + Acetoacetyl-CoA  (system)
   Genes: COCSADRAFT_149660
   Note: Included by getKEGGModelForOrganism (using HMMs)

4. succinyl-CoA:acetyl-CoA C-acyltransferase;, EC 2.3.1.16, 2.3.1.174
   Acetyl-CoA + Succinyl-CoA ⇌ CoA + 3-Oxoadipyl-CoA  (system)
   Genes: COCSADRAFT_38201 or COCSADRAFT_37728 or COCSADRAFT_39866
   Note: Included by getKEGGModelForOrganism (using HMMs)

5. dicarboxylate 3oxoacyl-coa thiolase (c7:0), EC 2.3.1.16
   CoA + 3-Oxopimeloyl-CoA ⇌ Acetyl-CoA + Glutaryl-CoA  (system)
   Genes: COCSADRAFT_38201 or COCSADRAFT_37728 or COCSADRAFT_39866
   Note: Included by getKEGGModelForOrganism (using HMMs)

6. glutaryl-CoA:electron-transfer flavoprotein 2,3-oxidoreductase (decarboxylating), EC 1.3.8.6
   Glutaryl-CoA + Electron-transferring flavoprotein ⇌ CO2 + Crotonoyl-CoA + Reduced electron-transferring flavoprotein  (system)
   Genes: COCSADRAFT_188979
   Note: Included by getKEGGModelForOrganism (using HMMs)

7. (S)-3-hydroxybutanoyl-CoA hydro-lyase, EC 4.2.1.17, 4.2.1.150
   (S)-3-Hydroxybutanoyl-CoA ⇌ H2O + Crotonoyl-CoA  (system)
   Genes: COCSADRAFT_149660 or COCSADRAFT_149743 or COCSADRAFT_124853
   Note: Included by getKEGGModelForOrganism (using HMMs)

8. 2,3-dihydroxybenzoate carboxy-lyase, EC 4.1.1.46
   2,3-Dihydroxybenzoate ⇌ CO2 + Catechol  (system)
   Genes: COCSADRAFT_41540
   Note: Included by getKEGGModelForOrganism (using HMMs)

9. catechol:oxygen 1,2-oxidoreductase(decyclizing), EC 1.13.11.1
   Oxygen + Catechol ⇌ cis,cis-Muconate  (system)
   Genes: COCSADRAFT_198016 or COCSADRAFT_185347
   Note: Included by getKEGGModelForOrganism (using HMMs)

10. benzoate,[reduced NADPH---hemoprotein reductase]:oxygen oxidoreductase (4-hydroxylating), EC 1.14.14.92
   Oxygen + Benzoate + [Reduced NADPH---hemoprotein reductase] ⇌ H2O + 4-Hydroxybenzoate + [Oxidized NADPH---hemoprotein reductase]  (system)
   Genes: COCSADRAFT_120080
   Note: Included by getKEGGModelForOrganism (using HMMs)

11. 2-carboxy-2,5-dihydro-5-oxofuran-2-acetate lyase (decyclizing), EC 5.5.1.2
   2-Carboxy-2,5-dihydro-5-oxofuran-2-acetate ⇌ 3-Carboxy-cis,cis-muconate  (system)
   Genes: COCSADRAFT_37729
   Note: Included by getKEGGModelForOrganism (using HMMs)

12. 3-carboxy-2,5-dihydro-5-oxofuran-2-acetate lyase (decyclizing), EC 5.5.1.5
   3-Carboxy-2,5-dihydro-5-oxofuran-2-acetate ⇌ 3-Carboxy-cis,cis-muconate  (system)
   Genes: COCSADRAFT_35109
   Note: Included by getKEGGModelForOrganism (using HMMs)

13. 4-carboxymuconolactone carboxy-lyase, EC 4.1.1.44
   2-Carboxy-2,5-dihydro-5-oxofuran-2-acetate ⇌ CO2 + 2-Oxo-2,3-dihydrofuran-5-acetate  (system)
   Genes: COCSADRAFT_217720
   Note: Included by getKEGGModelForOrganism (using HMMs)

14. cyclohexane-1-carboxylate,ferredoxin:oxygen oxidoreductase (4-trans-hydroxylating), EC 1.14.15.40
   Oxygen + 2 H+ + 2 Reduced ferredoxin + Cyclohexane-1-carboxylate ⇌ H2O + 2 Oxidized ferredoxin + trans-4-Hydroxycyclohexanecarboxylate  (system)
   Genes: COCSADRAFT_168532
   Note: Included by getKEGGModelForOrganism (using HMMs)

Genes: COCSADRAFT_37131, COCSADRAFT_38201, COCSADRAFT_32931, COCSADRAFT_37728, COCSADRAFT_39866, COCSADRAFT_133237, COCSADRAFT_120981, COCSADRAFT_198016, COCSADRAFT_185347, COCSADRAFT_41540, COCSADRAFT_120080, COCSADRAFT_149660, COCSADRAFT_188979, COCSADRAFT_149743, COCSADRAFT_124853, COCSADRAFT_37729, COCSADRAFT_35109, COCSADRAFT_217720, COCSADRAFT_168532

Subsystem: Benzoate degradation